Tryptophan metabolism - Corynebacterium pyruviciproducens
KEGG pathway cpyr00380
Organism: Corynebacterium pyruviciproducens (Prokaryotes > Bacteria > Actinomycetota > Corynebacterium)
Projected from a reference pathway through KEGG orthologs, so not all of it need apply to this organism.
Class: Metabolism > Amino acid metabolism

## Reactions
3-Hydroxyanthranilate => Cinnavalininate. 2 3-Hydroxyanthranilate + 4 Oxygen <=> Cinnavalininate + 2 Superoxide + 2 Hydrogen peroxide + 2 H+ (R02670, EC 1.11.1.6). Catalysed by catalase: CYJ47_03865.
2-Oxoadipate => Glutaryl-CoA. 2-Oxoadipate + CoA + NAD+ <=> Glutaryl-CoA + CO2 + NADH + H+ (R01933, EC 1.2.1.-). Catalysed by dihydrolipoyl dehydrogenase: lpdA (CYJ47_10790).
